Betaine biosynthesis via choline pathway in Pseudorhodobacter turbinis

Class: Amine and polyamine biosynthesis. Proteins placed by automatic annotation (unreviewed entries).

Sub-pathway: betaine aldehyde from choline (cytochrome c reductase route)
Step 1 of 1: choline dehydrogenase (EC 1.1.99.1). Genes: betA (EOK75_12600, A0A4P8EIB1)
  choline + A = betaine aldehyde + AH2 [RHEA:17433]

Sub-pathway: betaine from betaine aldehyde
Step 1 of 1: betaine-aldehyde dehydrogenase (EC 1.2.1.8). Genes: betB (EOK75_12595, A0A4P8EI80)
  betaine aldehyde + NAD(+) + H2O = glycine betaine + NADH + 2 H(+) [RHEA:15305]

Not placed at a step:
Other members. Genes: betI (EOK75_12590, A0A4P8EI74)
